Pathway: Apoptosis - fly - Carlito syrichta (Philippine tarsier)
KEGG pathway csyr04214
Organism: Carlito syrichta (Philippine tarsier) (Eukaryotes > Animals > Mammals > Primates)
The steps and any description are KEGG's general ones. This genome's genes are matched to them by orthology.
Class: Cellular Processes > Cell growth and death

[Interactions and regulation (reference wiring, genes placed by orthology)]
- ELF2/ELF4/ELF1 induces expression of CASP7.
- PRDX2/PRDX4 inhibits 103273297 [XIAP].
- 103273297 [XIAP] inhibits CASP7 and TRAF4.
- CASP7 inhibits BTF3/BTF3L4/103255436 [EGD1], LMNB1/103276096 [LMNB], EIF5 and PARP1.
- TRAF4 activates MAP3K5.
- MAP3K5 indirectly activates MAPK9/MAPK10/MAPK8.
- MAPK9/MAPK10/MAPK8 activates JUN by phosphorylation.
- JUN induces expression of DUSP10.
- DUSP10 inhibits MAPK9/MAPK10/MAPK8.
- EIF2AK3 activates ATF4.
- ATF4 inhibits and represses expression of 103273297 [XIAP].
- HTRA2 inhibits 103273297 [XIAP].
- CASP8 activates CASP7.
- EGFR activates KRAS.
- KRAS activates BRAF.
- BRAF activates MAPK1/MAPK3.
- The complex of SAV1 + LATS1/LATS2 inhibits and represses expression of 103273297 [XIAP].
- ATM activates TP63.
- ATR activates TP63.
- TRAF6 activates the complex of TAB2 + MAP3K7.
- MAP3K7 activates MAP2K7 by phosphorylation.
- MAP2K7 activates MAPK9/MAPK10/MAPK8 by phosphorylation.

[Genes]
- 103255436: nascent polypeptide-associated complex subunit beta [K01527]
- BTF3 (103258997): nascent polypeptide-associated complex subunit beta [K01527]
- BTF3L4 (103266584): nascent polypeptide-associated complex subunit beta [K01527]
- APAF1 (103251017): apoptotic protease-activating factor 1 isoform X1 [K02084]
- BOK (103251268): Bcl-2-related ovarian killer protein [K02561]
- TRAF6 (103263671): TNF receptor-associated factor 6 [K03175; EC 2.3.2.27]
- EIF5 (103251036): translation initiation factor 5 [K03262]
- PRDX2 (103251534): peroxiredoxin-2 [K03386; EC 1.11.1.24]
- PRDX4 (103259707): peroxiredoxin-4 [K03386; EC 1.11.1.24]
- EGFR (103268107): epidermal growth factor receptor [K04361; EC 2.7.10.1]
- BRAF (103271179): serine/threonine-protein kinase B-raf [K04365; EC 2.7.11.1]
- MAPK1 (103265435): mitogen-activated protein kinase 1 isoform X1 [K04371; EC 2.7.11.24]
- MAPK3 (103274188): mitogen-activated protein kinase 3 [K04371; EC 2.7.11.24]
- ATF4 (103267309): cyclic AMP-dependent transcription factor ATF-4 isoform X2 [K04374]
- CASP7 (103252552): caspase-7 isoform X1 [K04397; EC 3.4.22.60]
- CASP8 (103273365): caspase-8 [K04398; EC 3.4.22.61]
- TAB2 (103254079): TGF-beta-activated kinase 1 and MAP3K7-binding protein 2 [K04404]
- MAP3K5 (103256327): mitogen-activated protein kinase kinase kinase 5 [K04426; EC 2.7.11.25]
- MAP3K7 (103259721): mitogen-activated protein kinase kinase kinase 7 isoform X2 [K04427; EC 2.7.11.25]
- MAP2K7 (103251143): dual specificity mitogen-activated protein kinase kinase 7 [K04431; EC 2.7.12.2]
- MAPK9 (103252280): mitogen-activated protein kinase 9 isoform X1 [K04440; EC 2.7.11.24]
- MAPK10 (103255312): mitogen-activated protein kinase 10 isoform X1 [K04440; EC 2.7.11.24]
- MAPK8 (103272968): mitogen-activated protein kinase 8 isoform X5 [K04440; EC 2.7.11.24]
- JUN (103274529): transcription factor AP-1 [K04448]
- 103273297: E3 ubiquitin-protein ligase XIAP [K04725; EC 2.3.2.27]
- AIFM1 (103262231): apoptosis-inducing factor 1 [K04727; EC 1.-.-.-]
- ATM (103257608): serine-protein kinase ATM [K04728; EC 2.7.11.1]
- TSPO (103265804): translocator protein [K05770]
- MFN2 (103249716): mitofusin-2 [K06030; EC 3.6.5.-]
- ATR (103269735): serine/threonine-protein kinase ATR [K06640; EC 2.7.11.1]
- LMNB1 (103270322): lamin-B1 [K07611]
- 103276096: lamin-B2-like [K07611]
- KRAS (103263630): GTPase KRas isoform X2 [K07827]
- RHOT1 (103251560): mitochondrial Rho GTPase 1 isoform X4 [K07870; EC 3.6.5.-]
- HTRA2 (103251916): serine protease HTRA2, mitochondrial [K08669; EC 3.4.21.108]
- 103255326: cytochrome c [K08738]
- 103274909: cytochrome c [K08738]
- 110596190: cytochrome c [K08738]
- LATS1 (103254074): serine/threonine-protein kinase LATS1 [K08791; EC 2.7.11.1]
- LATS2 (103270485): serine/threonine-protein kinase LATS2 [K08791; EC 2.7.11.1]
- EIF2AK3 (103264913): eukaryotic translation initiation factor 2-alpha kinase 3 [K08860; EC 2.7.11.1]
- ELF2 (103255270): ETS-related transcription factor Elf-2 [K09428]
- ELF4 (103262232): ETS-related transcription factor Elf-4 [K09428]
- ELF1 (103262456): ETS-related transcription factor Elf-1 [K09428]
- TRAF4 (103269140): TNF receptor-associated factor 4 [K09848]
- TP63 (103274066): tumor protein 63 isoform X1 [K10149]
- BIRC6 (103264237): baculoviral IAP repeat-containing protein 6 [K10586; EC 2.3.2.23]
- SAV1 (103276414): scaffold protein salvador [K16686]
- DNM1L (103276338): dynamin-1-like protein [K17065; EC 3.6.5.5]
- DUSP10 (103268801): dual specificity protein phosphatase 10 [K20216; EC 3.1.3.16, 3.1.3.48]
- PARP1 (103262987): poly [ADP-ribose] polymerase 1 [K24070; EC 2.4.2.30]
